Primary bile acid biosynthesis - Danio rerio (zebrafish)
KEGG pathway dre00120
Organism: Danio rerio (zebrafish) (Eukaryotes > Animals > Fishes > Cypriniformes)
Genes are placed on KEGG's reference pathway by orthology. The organism may not use every step.
Class: Metabolism > Lipid metabolism

Bile acids are steroid carboxylic acids derived from cholesterol in vertebrates. The primary bile acids, cholic acid and chenodeoxycholic acid, are synthesized in the liver and conjugated with taurine or glycine before secretion via bile into the intestine. The conversion from cholesterol to cholic and chenodeoxycholic acids involves four steps: 1) the initiation of synthesis by 7alpha-hydroxylation of sterol precursors, 2) further modifications to the ring structures, 3) side-chain oxidation and shortening (cleavage) by three carbons, and 4) conjugation of the bile acid with taurine or glycine.

Bile acid biosynthesis, cholesterol => cholate/chenodeoxycholate (module M00104, partly present):
1) Cholesterol => 7alpha-Hydroxycholesterol. Cholesterol + Oxygen + [Reduced NADPH---hemoprotein reductase] <=> 7alpha-Hydroxycholesterol + [Oxidized NADPH---hemoprotein reductase] + H2O (R01463, EC 1.14.14.23). Catalysed by cholesterol 7alpha-monooxygenase: cyp7a1 (394148), cyp7a1b (559097).
2) 7alpha-Hydroxycholesterol => 7alpha-Hydroxycholest-4-en-3-one. 7alpha-Hydroxycholesterol + NAD+ <=> 7alpha-Hydroxycholest-4-en-3-one + NADH + H+ (R04263, EC 1.1.1.181). Catalysed by cholest-5-ene-3beta,7alpha-diol 3beta-dehydrogenase: hsd3b7 (327462).
3) 7alpha-Hydroxycholest-4-en-3-one => 4-Cholesten-7alpha,12alpha-diol-3-one. 7alpha-Hydroxycholest-4-en-3-one + [Reduced NADPH---hemoprotein reductase] + Oxygen <=> 4-Cholesten-7alpha,12alpha-diol-3-one + [Oxidized NADPH---hemoprotein reductase] + H2O (R04826, EC 1.14.14.139). Catalysed by sterol 12-alpha-hydroxylase: cyp8b1.2 (100004274), cyp8b1.1 (445281), cyp8b1.3 (447848).
4) 4-Cholesten-7alpha,12alpha-diol-3-one => 7alpha,12alpha-Dihydroxy-5beta-cholestan-3-one. Reaction R04823. No gene is listed for this step.
5) 7alpha,12alpha-Dihydroxy-5beta-cholestan-3-one => 3alpha,7alpha,12alpha-Trihydroxy-5beta-cholestane. Reaction R04824 or R04825. No gene is listed for this step.
6) 3alpha,7alpha,12alpha-Trihydroxy-5beta-cholestane => 3alpha,7alpha,12alpha,26-Tetrahydroxy-5beta-cholestane. 3alpha,7alpha,12alpha-Trihydroxy-5beta-cholestane + Oxygen + 2 H+ + 2 Reduced adrenal ferredoxin <=> 3alpha,7alpha,12alpha,26-Tetrahydroxy-5beta-cholestane + H2O + 2 Oxidized adrenal ferredoxin (R04807, EC 1.14.15.15). Catalysed by cholestanetriol 26-monooxygenase: cyp27a1.4 (322341), cyp27a1.1 (402831), cyp27a2 (558239), cyp27a3 (565876), zgc:136333 (723999), cyp27a1.2 (795106).
7) 3alpha,7alpha,12alpha,26-Tetrahydroxy-5beta-cholestane <=> 3alpha,7alpha,12alpha-Trihydroxy-5beta-cholestan-26-al (R08759, EC 1.14.15.15). Catalysed by cholestanetriol 26-monooxygenase: cyp27a1.4, cyp27a1.1, cyp27a2, cyp27a3, zgc:136333, cyp27a1.2.
8) 3alpha,7alpha,12alpha-Trihydroxy-5beta-cholestan-26-al => 3alpha,7alpha,12alpha-Trihydroxy-5beta-cholestanoate. 3alpha,7alpha,12alpha-Trihydroxy-5beta-cholestan-26-al + Oxygen + 2 H+ + 2 Reduced adrenal ferredoxin <=> 3alpha,7alpha,12alpha-Trihydroxy-5beta-cholestanoate + H2O + 2 Oxidized adrenal ferredoxin (R08761, EC 1.14.15.15). Catalysed by cholestanetriol 26-monooxygenase: cyp27a1.4, cyp27a1.1, cyp27a2, cyp27a3, zgc:136333, cyp27a1.2.
9) 3alpha,7alpha,12alpha-Trihydroxy-5beta-cholestanoate => (25R)-3alpha,7alpha,12alpha-Trihydroxy-5beta-cholestan-26-oyl-CoA. Reaction R08733. No gene is listed for this step.
10) (25R)-3alpha,7alpha,12alpha-Trihydroxy-5beta-cholestan-26-oyl-CoA <=> (25S)-3alpha,7alpha,12alpha-Trihydroxy-5beta-cholestan-26-oyl-CoA (R08734, EC 5.1.99.4). Catalysed by alpha-methylacyl-CoA racemase: amacr (553653).
11) (25S)-3alpha,7alpha,12alpha-Trihydroxy-5beta-cholestan-26-oyl-CoA => (24E)-3alpha,7alpha,12alpha-Trihydroxy-5beta-cholest-24-enoyl-CoA. Reaction R08735. No gene is listed for this step.
12) (24E)-3alpha,7alpha,12alpha-Trihydroxy-5beta-cholest-24-enoyl-CoA => (24R,25R)-3alpha,7alpha,12alpha,24-Tetrahydroxy-5beta-cholestanoyl-CoA. (24R,25R)-3alpha,7alpha,12alpha,24-Tetrahydroxy-5beta-cholestanoyl-CoA <=> (24E)-3alpha,7alpha,12alpha-Trihydroxy-5beta-cholest-24-enoyl-CoA + H2O (R04813, EC 4.2.1.107). Catalysed by (3R)-3-hydroxyacyl-CoA dehydrogenase / 3a,7a,12a-trihydroxy-5b-cholest-24-enoyl-CoA hydratase / enoyl-CoA hydratase 2: hsd17b4 (393105).
13) (24R,25R)-3alpha,7alpha,12alpha,24-Tetrahydroxy-5beta-cholestanoyl-CoA => 3alpha,7alpha,12alpha-Trihydroxy-5beta-24-oxocholestanoyl-CoA. (24R,25R)-3alpha,7alpha,12alpha,24-Tetrahydroxy-5beta-cholestanoyl-CoA + NAD+ <=> 3alpha,7alpha,12alpha-Trihydroxy-5beta-24-oxocholestanoyl-CoA + NADH + H+ (R04812, EC 1.1.1.-). Catalysed by (3R)-3-hydroxyacyl-CoA dehydrogenase / 3a,7a,12a-trihydroxy-5b-cholest-24-enoyl-CoA hydratase / enoyl-CoA hydratase 2: hsd17b4.
14) 3alpha,7alpha,12alpha-Trihydroxy-5beta-24-oxocholestanoyl-CoA => Choloyl-CoA. Propanoyl-CoA + Choloyl-CoA <=> CoA + 3alpha,7alpha,12alpha-Trihydroxy-5beta-24-oxocholestanoyl-CoA (R03719, EC 2.3.1.176). Catalysed by sterol carrier protein 2: scp2a (393839).
15) Choloyl-CoA => Cholic acid. Choloyl-CoA + H2O <=> Cholic acid + CoA (R07296, EC 3.1.2.27). Catalysed by acyl-CoA thioesterase 8: acot8 (450052).
16) From the product of step 2: 7alpha-Hydroxycholest-4-en-3-one => 7alpha-Hydroxy-5beta-cholestan-3-one. Reaction R04817. No gene is listed for this step.
17) 7alpha-Hydroxy-5beta-cholestan-3-one => 3alpha,7alpha-Dihydroxy-5beta-cholestane. Reaction R04818 or R04819. No gene is listed for this step.
18) 3alpha,7alpha-Dihydroxy-5beta-cholestane => 3alpha,7alpha,26-Trihydroxy-5beta-cholestane. 3alpha,7alpha-Dihydroxy-5beta-cholestane + Oxygen + 2 H+ + 2 Reduced adrenal ferredoxin <=> 3alpha,7alpha,26-Trihydroxy-5beta-cholestane + H2O + 2 Oxidized adrenal ferredoxin (R04806, EC 1.14.15.15). Catalysed by cholestanetriol 26-monooxygenase: cyp27a1.4, cyp27a1.1, cyp27a2, cyp27a3, zgc:136333, cyp27a1.2.
19) 3alpha,7alpha,26-Trihydroxy-5beta-cholestane <=> 3alpha,7alpha-Dihydroxy-5beta-cholestan-26-al (R08758, EC 1.14.15.15). Catalysed by cholestanetriol 26-monooxygenase: cyp27a1.4, cyp27a1.1, cyp27a2, cyp27a3, zgc:136333, cyp27a1.2.
20) 3alpha,7alpha-Dihydroxy-5beta-cholestan-26-al => 3alpha,7alpha-Dihydroxy-5beta-cholestanate. 3alpha,7alpha-Dihydroxy-5beta-cholestan-26-al + Oxygen + 2 H+ + 2 Reduced adrenal ferredoxin <=> 3alpha,7alpha-Dihydroxy-5beta-cholestanate + H2O + 2 Oxidized adrenal ferredoxin (R08760, EC 1.14.15.15). Catalysed by cholestanetriol 26-monooxygenase: cyp27a1.4, cyp27a1.1, cyp27a2, cyp27a3, zgc:136333, cyp27a1.2.
21) 3alpha,7alpha-Dihydroxy-5beta-cholestanate => (25R)-3alpha,7alpha-Dihydroxy-5beta-cholestanoyl-CoA. Reaction R08738. No gene is listed for this step.
22) (25R)-3alpha,7alpha-Dihydroxy-5beta-cholestanoyl-CoA <=> (25S)-3alpha,7alpha-Dihydroxy-5beta-cholestanoyl-CoA (R08739, EC 5.1.99.4). Catalysed by alpha-methylacyl-CoA racemase: amacr.
23) (25S)-3alpha,7alpha-Dihydroxy-5beta-cholestanoyl-CoA => (24E)-3alpha,7alpha-Dihydroxy-5beta-cholest-24-enoyl-CoA. Reaction R08740. No gene is listed for this step.
24) (24E)-3alpha,7alpha-Dihydroxy-5beta-cholest-24-enoyl-CoA => (24R,25R)-3alpha,7alpha,24-Trihydroxy-5beta-cholestanoyl-CoA. (24E)-3alpha,7alpha-Dihydroxy-5beta-cholest-24-enoyl-CoA + H2O <=> (24R,25R)-3alpha,7alpha,24-Trihydroxy-5beta-cholestanoyl-CoA (R04809, EC 4.2.1.107). Catalysed by (3R)-3-hydroxyacyl-CoA dehydrogenase / 3a,7a,12a-trihydroxy-5b-cholest-24-enoyl-CoA hydratase / enoyl-CoA hydratase 2: hsd17b4.
25) (24R,25R)-3alpha,7alpha,24-Trihydroxy-5beta-cholestanoyl-CoA => 3alpha,7alpha-Dihydroxy-5beta-24-oxocholestanoyl-CoA. (24R,25R)-3alpha,7alpha,24-Trihydroxy-5beta-cholestanoyl-CoA + NAD+ <=> 3alpha,7alpha-Dihydroxy-5beta-24-oxocholestanoyl-CoA + NADH + H+ (R04810, EC 1.1.1.-). Catalysed by (3R)-3-hydroxyacyl-CoA dehydrogenase / 3a,7a,12a-trihydroxy-5b-cholest-24-enoyl-CoA hydratase / enoyl-CoA hydratase 2: hsd17b4.
26) 3alpha,7alpha-Dihydroxy-5beta-24-oxocholestanoyl-CoA => Chenodeoxycholoyl-CoA. Propanoyl-CoA + Chenodeoxycholoyl-CoA <=> CoA + 3alpha,7alpha-Dihydroxy-5beta-24-oxocholestanoyl-CoA (R04811, EC 2.3.1.176). Catalysed by sterol carrier protein 2: scp2a.
27) Chenodeoxycholoyl-CoA => Chenodeoxycholate. Chenodeoxycholate + CoA <=> Chenodeoxycholoyl-CoA + H2O (R03974, EC 3.1.2.27). Catalysed by acyl-CoA thioesterase 8: acot8.

Further reactions:
* Cholesterol => Cerebrosterol. Cholesterol + [Reduced NADPH---hemoprotein reductase] + Oxygen <=> Cerebrosterol + [Oxidized NADPH---hemoprotein reductase] + H2O (R07207, EC 1.14.14.25). Catalysed by cholesterol 24-hydroxylase: cyp46a1.2 (393433), cyp46a1.4 (393451), cyp46a1.1 (553543), cyp46a1.5 (641477), cyp46a1.3 (692332).
* Cerebrosterol => (24S)-Cholest-5-ene-3beta,7alpha,24-triol. Cerebrosterol + [Reduced NADPH---hemoprotein reductase] + Oxygen <=> (24S)-Cholest-5-ene-3beta,7alpha,24-triol + [Oxidized NADPH---hemoprotein reductase] + H2O (R07208, EC 1.14.14.26). Catalysed by 24-hydroxycholesterol 7alpha-hydroxylase: cyp39a1 (564475).
* (24S)-Cholest-5-ene-3beta,7alpha,24-triol => 7alpha,24-Dihydroxy-4-cholesten-3-one. (24S)-Cholest-5-ene-3beta,7alpha,24-triol + NAD+ <=> 7alpha,24-Dihydroxy-4-cholesten-3-one + NADH + H+ (R08721, EC 1.1.1.181). Catalysed by cholest-5-ene-3beta,7alpha-diol 3beta-dehydrogenase: hsd3b7.
* Cholesterol => 25-Hydroxycholesterol. Cholesterol + Reduced acceptor + Oxygen <=> 25-Hydroxycholesterol + Acceptor + H2O (R07218, EC 1.14.99.38). Catalysed by cholesterol 25-hydroxylase: ch25hl3 (100005337), ch25hl2 (100136851), ch25hl1.1 (336673), ch25h (494109), ch25hl1.2 (798384).
* 25-Hydroxycholesterol => Cholest-5-ene-3beta,7alpha,25-triol. 25-Hydroxycholesterol + [Reduced NADPH---hemoprotein reductase] + Oxygen <=> Cholest-5-ene-3beta,7alpha,25-triol + [Oxidized NADPH---hemoprotein reductase] + H2O (R07209, EC 1.14.14.29). Catalysed by 25/26-hydroxycholesterol 7alpha-hydroxylase: cyp7b1 (570455).
* Cholest-5-ene-3beta,7alpha,25-triol => 7alpha,25-Dihydroxy-4-cholesten-3-one. Cholest-5-ene-3beta,7alpha,25-triol + NAD+ <=> 7alpha,25-Dihydroxy-4-cholesten-3-one + NADH + H+ (R08723, EC 1.1.1.181). Catalysed by cholest-5-ene-3beta,7alpha-diol 3beta-dehydrogenase: hsd3b7.
* Cholesterol => Cholest-5-ene-3beta,26-diol. Cholesterol + Oxygen + 2 H+ + 2 Reduced adrenal ferredoxin <=> Cholest-5-ene-3beta,26-diol + H2O + 2 Oxidized adrenal ferredoxin (R08505, EC 1.14.15.15). Catalysed by cholestanetriol 26-monooxygenase: cyp27a1.4, cyp27a1.1, cyp27a2, cyp27a3, zgc:136333, cyp27a1.2.
* Cholest-5-ene-3beta,26-diol => 7alpha,27-Dihydroxycholesterol. Cholest-5-ene-3beta,26-diol + [Reduced NADPH---hemoprotein reductase] + Oxygen <=> 7alpha,27-Dihydroxycholesterol + [Oxidized NADPH---hemoprotein reductase] + H2O (R07372, EC 1.14.14.23, 1.14.14.29). Catalysed by cholesterol 7alpha-monooxygenase: cyp7a1, cyp7a1b; 25/26-hydroxycholesterol 7alpha-hydroxylase: cyp7b1.
* 7alpha,27-Dihydroxycholesterol => 7alpha,26-Dihydroxy-4-cholesten-3-one. 7alpha,27-Dihydroxycholesterol + NAD+ <=> 7alpha,26-Dihydroxy-4-cholesten-3-one + NADH + H+ (R08724, EC 1.1.1.181). Catalysed by cholest-5-ene-3beta,7alpha-diol 3beta-dehydrogenase: hsd3b7.
* 3beta-Hydroxy-5-cholestenoate => 3beta,7alpha-Dihydroxy-5-cholestenoate. 3beta-Hydroxy-5-cholestenoate + Oxygen + NADPH + H+ <=> 3beta,7alpha-Dihydroxy-5-cholestenoate + NADP+ + H2O (R08727, EC 1.14.14.29). Catalysed by 25/26-hydroxycholesterol 7alpha-hydroxylase: cyp7b1.
* 3beta,7alpha-Dihydroxy-5-cholestenoate => 7alpha-Hydroxy-3-oxo-4-cholestenoate. 3beta,7alpha-Dihydroxy-5-cholestenoate + NAD+ <=> 7alpha-Hydroxy-3-oxo-4-cholestenoate + NADH + H+ (R08728, EC 1.1.1.181). Catalysed by cholest-5-ene-3beta,7alpha-diol 3beta-dehydrogenase: hsd3b7.
* 3alpha,7alpha-Dihydroxy-5beta-cholestane => 3alpha,7alpha,12alpha-Trihydroxy-5beta-cholestane. 3alpha,7alpha-Dihydroxy-5beta-cholestane + [Reduced NADPH---hemoprotein reductase] + Oxygen <=> 3alpha,7alpha,12alpha-Trihydroxy-5beta-cholestane + [Oxidized NADPH---hemoprotein reductase] + H2O (R07204, EC 1.14.14.139). Catalysed by sterol 12-alpha-hydroxylase: cyp8b1.2, cyp8b1.1, cyp8b1.3.
